A KEGG organism pathway
Organism: Pseudoblastomonas flavescens (Prokaryotes > Bacteria > Alphaproteobacteria > Pseudoblastomonas)
Derived from the reference map by orthology, which does not show that the pathway is active here.

Reaction sequence 1 (genes listed for only part of it)
Step 1: Sulfur-carrier protein => Adenylyl-[sulfur-carrier protein]. Reaction R07459. No gene is listed for this step.
Step 2: Adenylyl-[sulfur-carrier protein] => Thiocarboxy-[sulfur-carrier protein]. Reaction R07461. No gene is listed for this step.
Step 3: New starting compound: L-Tyrosine => Iminoglycine. Reaction R10246. No gene is listed for this step.
Step 4: 1-Deoxy-D-xylulose 5-phosphate + Iminoglycine + Thiocarboxy-[sulfur-carrier protein] => 2-[(2R,5Z)-2-Carboxy-4-methylthiazol-5(2H)-ylidene]ethyl phosphate. 1-Deoxy-D-xylulose 5-phosphate + Iminoglycine + Thiocarboxy-[sulfur-carrier protein] <=> 2-[(2R,5Z)-2-Carboxy-4-methylthiazol-5(2H)-ylidene]ethyl phosphate + Sulfur-carrier protein + 2 H2O (R10247, EC 2.8.1.10). Catalysed by thiazole synthase: QQW98_05225.
Step 5: 2-[(2R,5Z)-2-Carboxy-4-methylthiazol-5(2H)-ylidene]ethyl phosphate => 2-(2-Carboxy-4-methylthiazol-5-yl)ethyl phosphate. Reaction R09977. No gene is listed for this step.
Step 6: New starting compound: Aminoimidazole ribotide => 4-Amino-2-methyl-5-(phosphooxymethyl)pyrimidine. Aminoimidazole ribotide + S-Adenosyl-L-methionine <=> 4-Amino-2-methyl-5-(phosphooxymethyl)pyrimidine + 5'-Deoxyadenosine + L-Methionine + Formate + CO (R03472, EC 4.1.99.17). Catalysed by phosphomethylpyrimidine synthase: thiC (QQW98_08645).
Step 7: 4-Amino-2-methyl-5-(phosphooxymethyl)pyrimidine => 4-Amino-5-hydroxymethyl-2-methylpyrimidine diphosphate. ATP + 4-Amino-2-methyl-5-(phosphooxymethyl)pyrimidine <=> ADP + 4-Amino-5-hydroxymethyl-2-methylpyrimidine diphosphate (R04509, EC 2.7.4.7). Catalysed by hydroxymethylpyrimidine/phosphomethylpyrimidine kinase: thiD (QQW98_07485).
Step 8: 4-Amino-5-hydroxymethyl-2-methylpyrimidine diphosphate + 2-(2-Carboxy-4-methylthiazol-5-yl)ethyl phosphate => Thiamin monophosphate. 4-Amino-5-hydroxymethyl-2-methylpyrimidine diphosphate + 2-(2-Carboxy-4-methylthiazol-5-yl)ethyl phosphate <=> Thiamin monophosphate + Diphosphate + CO2 (R10712, EC 2.5.1.3). Catalysed by thiamine-phosphate pyrophosphorylase: QQW98_03770, thiE (QQW98_12510).
Step 9: Thiamin monophosphate => Thiamin diphosphate. ATP + Thiamin monophosphate <=> ADP + Thiamin diphosphate (R00617, EC 2.7.4.16). Catalysed by thiamine-monophosphate kinase: thiL (QQW98_01225).

Reaction sequence 2 (genes listed for only part of it)
Step 1: 5-(2-Hydroxyethyl)-4-methylthiazole => 4-Methyl-5-(2-phosphooxyethyl)thiazole. Reaction R04448. No gene is listed for this step.
Step 2: New starting compound: 4-Amino-5-hydroxymethyl-2-methylpyrimidine => 4-Amino-2-methyl-5-(phosphooxymethyl)pyrimidine. ATP + 4-Amino-5-hydroxymethyl-2-methylpyrimidine <=> ADP + 4-Amino-2-methyl-5-(phosphooxymethyl)pyrimidine (R03471, EC 2.7.1.49). Catalysed by hydroxymethylpyrimidine/phosphomethylpyrimidine kinase: thiD.
Step 3: 4-Amino-2-methyl-5-(phosphooxymethyl)pyrimidine => 4-Amino-5-hydroxymethyl-2-methylpyrimidine diphosphate. Reaction R04509 (thiD), as in step 7 of reaction sequence 1.
Step 4: 4-Amino-5-hydroxymethyl-2-methylpyrimidine diphosphate + 4-Methyl-5-(2-phosphooxyethyl)thiazole => Thiamin monophosphate. 4-Amino-5-hydroxymethyl-2-methylpyrimidine diphosphate + 4-Methyl-5-(2-phosphooxyethyl)thiazole <=> Diphosphate + Thiamin monophosphate (R03223, EC 2.5.1.3). Catalysed by thiamine-phosphate pyrophosphorylase: QQW98_03770, thiE.

Further reactions
Thiamin diphosphate => Thiamin triphosphate. Thiamin diphosphate + ADP <=> Thiamin triphosphate + AMP (R11319, EC 2.7.4.3). Catalysed by adenylate kinase: QQW98_09930.
D-Glyceraldehyde 3-phosphate + Pyruvate => 1-Deoxy-D-xylulose 5-phosphate. Pyruvate + D-Glyceraldehyde 3-phosphate <=> 1-Deoxy-D-xylulose 5-phosphate + CO2 (R05636, EC 2.2.1.7). Catalysed by 1-deoxy-D-xylulose-5-phosphate synthase: dxs (QQW98_05670).
[Enzyme]-cysteine + L-Cysteine => [Enzyme]-S-sulfanylcysteine. [Enzyme]-cysteine + L-Cysteine <=> [Enzyme]-S-sulfanylcysteine + L-Alanine (R07460, EC 2.8.1.7). Catalysed by cysteine desulfurase: QQW98_00580, QQW98_00585.

This pathway is Thiamine metabolism - Pseudoblastomonas flavescens.
KEGG pathway aflv00730
Class: Metabolism > Metabolism of cofactors and vitamins
